Pathway: Carbapenem biosynthesis - Salarchaeum sp. JOR-1
KEGG pathway salr00332
Organism: Salarchaeum sp. JOR-1 (Prokaryotes > Archaea > Methanobacteriota > Salarchaeum)
Derived from the reference map by orthology, which does not show that the pathway is active here.
Class: Metabolism > Biosynthesis of other secondary metabolites

Reactions
L-Glutamate => L-Glutamyl 5-phosphate. ATP + L-Glutamate <=> ADP + L-Glutamyl 5-phosphate (R00239, EC 2.7.2.11). Catalysed by glutamate 5-kinase: proB (FQU85_09220).
L-Glutamyl 5-phosphate => L-Glutamate 5-semialdehyde. L-Glutamate 5-semialdehyde + Orthophosphate + NADP+ <=> L-Glutamyl 5-phosphate + NADPH + H+ (R03313, EC 1.2.1.41). Catalysed by glutamate-5-semialdehyde dehydrogenase: FQU85_09225.
